Glycerophospholipid metabolism in Halobacillus litoralis

Class: Membrane lipid metabolism. Proteins placed by automatic annotation (unreviewed entries).

Member: glycerol-3-phosphate dehydrogenase [NAD(P)(+)] (EC 1.1.1.94); glycerol-3-phosphate dehydrogenase (NAD(+)) (EC 1.1.1.8). Genes: gpsA (HLI_00425, A0A410M7A5), gpsA (GLV98_03130, A0A845E2N0)
  sn-glycerol 3-phosphate + NAD(+) = dihydroxyacetone phosphate + NADH + H(+) [RHEA:11092]
  sn-glycerol 3-phosphate + NADP(+) = dihydroxyacetone phosphate + NADPH + H(+) [RHEA:11096]
Member: heptaprenylglyceryl phosphate synthase (EC 2.5.1.n9). Genes: pcrB (HLI_07740, A0A410MBU6), pcrB (GLV98_13565, A0A845E5I1)
  sn-glycerol 1-phosphate + all-trans-heptaprenyl diphosphate = 3-heptaprenyl-sn-glycero-1-phosphate + diphosphate [RHEA:33495]
